Isopentenyl diphosphate biosynthesis via DXP pathway in Withania somnifera

Class: Isoprenoid biosynthesis. Proteins placed by automatic annotation (unreviewed entries).

Sub-pathway: isopentenyl diphosphate from 1-deoxy-D-xylulose 5-phosphate
Step 1 of 6: 1-deoxy-D-xylulose-5-phosphate reductoisomerase (EC 1.1.1.267). Genes: DXR (I1YA60)
  2-C-methyl-D-erythritol 4-phosphate + NADP(+) = 1-deoxy-D-xylulose 5-phosphate + NADPH + H(+) [RHEA:13717]
